Tricarboxylic acid cycle in Fistulifera solaris

Class: Carbohydrate metabolism. Proteins placed by automatic annotation (unreviewed entries).

Sub-pathway: isocitrate from oxaloacetate
Step 2 of 2: aconitate hydratase (EC 4.2.1.3); 2-methylisocitrate dehydratase (EC 4.2.1.99). Genes: FisN_31Hh083 (A0A1Z5JA47), FisN_31Lh083 (A0A1Z5K6K2)
  citrate = D-threo-isocitrate [RHEA:10336]
  (2S,3R)-3-hydroxybutane-1,2,3-tricarboxylate = 2-methyl-cis-aconitate + H2O [RHEA:17941]

Sub-pathway: succinate from succinyl-CoA (ligase route)
Step 1 of 1: succinate--CoA ligase (ADP-forming) (EC 6.2.1.5). Genes: FisN_14Lh206 (A0A1Z5JAA3), FisN_9Hh080 (A0A1Z5K2U9), FisN_14Hh206 (A0A1Z5K8M0), FisN_9Lh080 (A0A1Z5KLA8)
  succinate + ATP + CoA = succinyl-CoA + ADP + phosphate [RHEA:17661]

Sub-pathway: fumarate from succinate (eukaryal route)
Step 1 of 1: succinate dehydrogenase (EC 1.3.5.1). Genes: FisN_11Lh010 (A0A1Z5J7T6), FisN_11Hh010 (A0A1Z5JKT7), FisN_10Lh148 (A0A1Z5JTM5), FisN_10Hh148 (A0A1Z5JXN9)
  a quinone + succinate = fumarate + a quinol [RHEA:40523]
